# Cell wall organisation > hemicellulose > heteromannan

Organism: Saccharum spontaneum
Source: MapMan bin assignment (PLAZA 5.0)

Cell wall organisation > hemicellulose > heteromannan > biosynthesis (43):
Sspon.01G0015370-1A, Sspon.01G0015370-2C, Sspon.01G0017680-1A, Sspon.01G0017680-4D, Sspon.02G0011130-2B, Sspon.02G0011130-3C, Sspon.02G0011130-4D, Sspon.02G0028430-1A, Sspon.02G0028430-2B, Sspon.02G0028430-3C, Sspon.02G0046910-1C, Sspon.02G0046910-1P, Sspon.02G0046910-2D, Sspon.02G0050850-1C, Sspon.02G0050850-2D, Sspon.02G0059850-1D, Sspon.04G0004620-1A, Sspon.04G0004620-2C, Sspon.04G0016150-1A, Sspon.04G0031280-2D, Sspon.06G0005880-1A, Sspon.06G0005880-2B, Sspon.06G0010820-1A, Sspon.06G0010820-2B, Sspon.06G0010820-3C,
Sspon.06G0010820-4D, Sspon.06G0015140-1A, Sspon.06G0015140-2B, Sspon.06G0015140-3D, Sspon.06G0022250-1B, Sspon.06G0022250-1T, Sspon.06G0022250-2C, Sspon.08G0008480-1A, Sspon.08G0008480-1T, Sspon.08G0008480-2C, Sspon.08G0008480-3D, Sspon.08G0009480-1A, Sspon.08G0009480-2B, Sspon.08G0011110-1A, Sspon.08G0011110-1P, Sspon.08G0011110-3C, Sspon.08G0019640-1B, Sspon.08G0019640-2D

Cell wall organisation > hemicellulose > heteromannan > modification and degradation (34):
- Sspon.04G0002690-2C
- Sspon.03G0009680-1T
- Sspon.08G0009100-1T
- Sspon.03G0009680-4D
- Sspon.08G0009100-1A
- Sspon.01G0031660-3D
- Sspon.04G0002690-1A
- Sspon.05G0030460-3D
- Sspon.08G0008190-4D
- Sspon.08G0009100-3C
- Sspon.02G0044680-2C
- Sspon.03G0040800-1C
- Sspon.08G0009100-2B
- Sspon.08G0008190-3C
- Sspon.05G0030460-2C
- Sspon.08G0008190-2B
- Sspon.03G0019010-1A
- Sspon.08G0009100-4D
- Sspon.05G0030460-1B
- Sspon.03G0009680-3C
- Sspon.01G0029850-2D
- Sspon.03G0040800-1P
- Sspon.05G0021070-1P
- Sspon.01G0029850-1A
- Sspon.07G0025380-2C
- Sspon.03G0040800-2D
- Sspon.08G0009100-1P
- Sspon.08G0008190-1A
- Sspon.04G0002690-3D
- Sspon.03G0009680-2B
- Sspon.01G0031660-1A
- Sspon.02G0044680-1B
- Sspon.07G0025380-1B
- Sspon.01G0031660-2B

Identifier: 21.2.3
Parent bin: Cell wall organisation > hemicellulose
Child terms with annotated genes: Cell wall organisation > hemicellulose > heteromannan > biosynthesis (43); Cell wall organisation > hemicellulose > heteromannan > modification and degradation (34)
